Glycine, serine, alanine, and threonine metabolism in Lutibacter flavus DSM 27993
Subsystem of EMBL GEMs Lutibacter flavus DSM 27993, a genome-scale metabolic model of Lutibacter flavus DSM 27993. It holds 3 reactions and 2 genes.
The model file names no subsystems; reactions are grouped by the subsystem or pathway that their identifiers have in BiGG, VMH, KEGG or MetaCyc, so a group may be only a fragment of its pathway.

1. Glycine C acetyltransferase  irreversible, EC 2.3.1.37
   L-2-Amino-3-oxobutanoate + CoA => Acetyl-CoA + Glycine  (cytosol)
   Genes: WP_089377662.1

2. L-allo-Threonine Aldolase, EC 4.1.2.5
   L-Allo-threonine => Acetaldehyde + Glycine  (cytosol)
   Genes: WP_089377089.1

3. Threonine aldolase, EC 4.1.2.5
   L-Threonine => Acetaldehyde + Glycine  (cytosol)
   Genes: WP_089377089.1

Genes: WP_089377662.1, WP_089377089.1